Pathway: Protein processing in endoplasmic reticulum - Symmachiella dynata
KEGG pathway sdyn04141
Organism: Symmachiella dynata (Prokaryotes > Bacteria > Planctomycetota > Symmachiella)
The steps and any description are KEGG's general ones. This genome's genes are matched to them by orthology.
Class: Genetic Information Processing > Folding, sorting and degradation

Genes
* htpG (Mal52_18740): molecular chaperone HtpG [K04079]
* hspA_1 (Mal52_10870): HSP20 family protein [K13993]
* hspA_2 (Mal52_10880): HSP20 family protein [K13993]
* hspA_3 (Mal52_39400): HSP20 family protein [K13993]
* hspA_4 (Mal52_39410): HSP20 family protein [K13993]
* hspA_5 (Mal52_39420): HSP20 family protein [K13993]
